Autophagy - animal - Danio rerio (zebrafish)
KEGG pathway dre04140
Organism: Danio rerio (zebrafish) (Eukaryotes > Animals > Fishes > Cypriniformes)
Projected from a reference pathway through KEGG orthologs, so not all of it need apply to this organism.
Class: Cellular Processes > Transport and catabolism

Autophagy (or macroautophagy) is a cellular catabolic pathway involving in protein degradation, organelle turnover, and non-selective breakdown of cytoplasmic components, which is evolutionarily conserved among eukaryotes and exquisitely regulated. This progress initiates with production of the autophagosome, a double-membrane intracellular structure of reticular origin that engulfs cytoplasmic contents and ultimately fuses with lysosomes for cargo degradation. Autophagy is regulated in response to extra- or intracellular stress and signals such as starvation, growth factor deprivation and ER stress. Constitutive level of autophagy plays an important role in cellular homeostasis and maintains quality control of essential cellular components.

[Interactions and regulation (reference wiring, genes placed by orthology)]
- The complex of igf1ra/igf1rb + ins/insb/LOC100534937 activates irs1 group (irs1, irs4a, irs2a, irs2b, irs4b).
- The complex of igf1ra/igf1rb + ins/insb/LOC100534937 indirectly activates hrasa group (hrasa, hrasb, kras, nras, mrasb, mrasa, rras, rras2, zgc:55558).
- irs1 group activates pik3cb group (pik3cb, pik3cd, pik3ca, pik3r3b, pik3r2, pik3r1, zgc:158659).
- pik3cb group activates Phosphatidylinositol-3,4,5-trisphosphate by phosphorylation.
- Phosphatidylinositol-3,4,5-trisphosphate activates pdpk1b/pdpk1a.
- pdpk1b/pdpk1a activates akt3b group (akt3b, akt1, akt2, akt2l, akt3a) by phosphorylation.
- akt3b group inhibits the complex of tsc2 + tsc1b/tsc1a by phosphorylation.
- The complex of tsc2 + tsc1b/tsc1a inhibits rheb/rhebl1.
- rheb/rhebl1 activates the complex of rptor + deptor/si:dkeyp-97e7.9 + mtor + akt1s1 + mlst8.
- The complex of rptor + deptor/si:dkeyp-97e7.9 + mtor + akt1s1 + mlst8 activates igbp1 and rps6kb1b/rps6kb1a.
- The complex of rptor + deptor/si:dkeyp-97e7.9 + mtor + akt1s1 + mlst8 inhibits ulk1a/ulk1b/ulk2 and atg13 by phosphorylation.
- rps6kb1b/rps6kb1a indirectly inhibits irs1 group.
- igbp1 activates ppp2cab/ppp2cb/ppp2caa.
- ppp2cab/ppp2cb/ppp2caa inhibits ulk1a/ulk1b/ulk2 by dephosphorylation.
- ulk1a/ulk1b/ulk2 activates atg2b/atg2a, rb1cc1, atg13, becn1, ambra1a/ambra1b and smcr8b/smcr8a by phosphorylation.
- ulk1a/ulk1b/ulk2 activates atg14.
- ulk1a/ulk1b/ulk2 binds atg101.
- atg13 activates atg9a/atg9b, atg14 and vmp1.
- atg13 binds rb1cc1 and atg101.
- rb1cc1 activates atg16l1/atg16l2.
- vmp1 activates becn1.
- becn1 activates nrbf2b/nrbf2a and pik3c3.
- nrbf2b/nrbf2a activates pik3c3.
- pik3c3 activates 1-Phosphatidyl-D-myo-inositol by phosphorylation.
- atg14 activates nrbf2b/nrbf2a.
- atg14 binds becn1.
- atg2b/atg2a binds wipi1 group (wipi1, wipi2, wdr45, wdr45b, LOC100332293).
- wipi1 group activates atg16l1/atg16l2.
- ambra1a/ambra1b activates becn1 by phosphorylation.
- ambra1a/ambra1b activates traf6.
- traf6 activates ulk1a/ulk1b/ulk2 by ubiquitination.
- hrasa group indirectly activates pdpk1b/pdpk1a.
- hrasa group activates raf1a/raf1b.
- raf1a/raf1b activates map2k1/map2k2b/map2k2a by phosphorylation.
- map2k1/map2k2b/map2k2a activates mapk1/mapk3 by phosphorylation.
- mapk1/mapk3 activates the complex of tsc2 + tsc1b/tsc1a by phosphorylation.
- ptenb/ptena inhibits Phosphatidylinositol-3,4,5-trisphosphate by dephosphorylation.
- deptor/si:dkeyp-97e7.9 inhibits mtor.
- The complex of tbk1 + tank activates smcr8b/smcr8a by phosphorylation.
- The complex of zgc:100846 + wdr41 + smcr8b/smcr8a activates rab8a/rab39ba/rab39bb.
- rab8a/rab39ba/rab39bb binds GDP.
- rab8a/rab39ba/rab39bb binds GTP.
- rab8a/rab39ba/rab39bb activates sqstm1.
- rab1ab group (rab1ab, rab1ba, rab1bb, rab1aa) activates zgc:100846.
- zgc:100846 binds ulk1a/ulk1b/ulk2, atg13 and rb1cc1.
- hif1ab/hif1al/hif1aa indirectly activates ddit4 and bnip3/bnip4/zgc:73226.
- bnip3/bnip4/zgc:73226 inhibits rheb/rhebl1 and the complex of bcl2b/bcl2a + bcl2l1.
- The complex of bcl2b/bcl2a + bcl2l1 inhibits becn1.
- ddit4 activates the complex of tsc2 + tsc1b/tsc1a.
- prkcdb/prkcda activates mapk9 group (mapk9, mapk8a, mapk10, mapk8b).
- mapk9 group inhibits the complex of bcl2b/bcl2a + bcl2l1 by phosphorylation.
- The complex of rraga + rragcb/rragd/rragca activates the complex of rptor + deptor/si:dkeyp-97e7.9 + mtor + akt1s1 + mlst8.
- mlst8 binds mtor.
- stk11 activates prkaa1/prkaa2 by phosphorylation.
- prkaa1/prkaa2 activates the complex of tsc2 + tsc1b/tsc1a by phosphorylation.
- prkaa1/prkaa2 inhibits rptor by phosphorylation.
- rptor binds mtor.
- camkk2 activates prkaa1/prkaa2 by phosphorylation.
- map3k7 activates prkaa1/prkaa2 by phosphorylation.
- prkacba group (prkacba, prkacab, prkacbb, prkacaa) inhibits prkaa1/prkaa2, ulk1a/ulk1b/ulk2, atg13 and gabarapa group (gabarapa, gabarapl2, gabarapb, map1lc3b, map1lc3c, map1lc3a, zgc:92606) by phosphorylation.
- prkacba group activates akt1s1 by phosphorylation.
- akt1s1 inhibits mtor and rptor.
- itpr1b/itpr1a inhibits becn1.
- tp53inp2b activates vmp1 and gabarapa group.
- stx17 activates atg14.
- supt20h activates atg9a/atg9b.
- sh3glb1b/sh3glb1a activates uvrag and atg9a/atg9b.
- uvrag indirectly inhibits atg14.
- uvrag activates rubcn and becn1.
- rubcn indirectly inhibits pik3c3.
- ern1/ern2 indirectly activates mapk9 group.
- eif2ak3 activates eif2s1b/eif2s1a by phosphorylation.
- eif2ak4 activates eif2s1b/eif2s1a by phosphorylation.
- dapk2b group (dapk2b, dapk1, dapk3, dapk2a, si:dkey-240h12.4) activates becn1 by phosphorylation.
- bada/badb inhibits the complex of bcl2b/bcl2a + bcl2l1.
- hmgb1a/hmgb1b activates becn1.
- pik3r4 activates pik3c3.
- mtmr4/mtmr3/100333801 [MTMR3_4] inhibits 1-Phosphatidyl-1D-myo-inositol 3-phosphate by dephosphorylation.
- 1-Phosphatidyl-1D-myo-inositol 3-phosphate activates wipi1 group and zfyve1/si:ch211-11n16.2.
- mtmr14 inhibits 1-Phosphatidyl-1D-myo-inositol 3-phosphate by dephosphorylation.
- atg7 activates atg12 and gabarapa group.
- atg12 binds atg5.
- atg10 activates atg12.
- atg16l1/atg16l2 binds the complex of atg5 + atg12.
- rab33ba/rab33bb/zgc:101559 activates atg16l1/atg16l2.
- The complex of atg12 + atg5 + atg16l1/atg16l2 activates atg3.
- The complex of atg12 + atg5 + atg16l1/atg16l2 indirectly activates gabarapa group.
- atg3 activates gabarapa group.
- prkcq indirectly activates gabarapa group.
- atg4db group (atg4db, atg4c, atg4b, atg4a, atg4da) activates gabarapa group.
- cflara inhibits atg3.
- Phosphatidylethanolamine binds gabarapa group.
- gabarapa group binds sqstm1 group (sqstm1, nbr1a, nbr1b, optn, calcoco2, tax1bp1b, tax1bp1a, wdfy3).
- sqstm1 group binds uba52 group (uba52, rps27a, ubb, ubc, si:ch211-202a12.4).
- stx17 binds snap29.
- snap29 binds vamp8/si:ch73-234b20.5.
- ykt6 binds snap29.
- snap29 binds stx7l.
- gabarapa group binds epg5, plekhm1, vps11 group (vps11, vps16, vps18, vps33a, vps39, vps41), birc6 and gorasp1b/gorasp2/gorasp1a.
- epg5 binds rab7a group (rab7a, rab7b, zgc:100918, si:dkey-13a21.4).
- gorasp1b/gorasp2/gorasp1a binds lamp1a/lamp1b.
- vps11 group binds rab7a group.
- plekhm1 binds rab7a group.

[Genes]
- zgc:92606 (100000242): GABA(A) receptor-associated protein [K08341]
- pik3r3b (100000252): phosphoinositide-3-kinase, regulatory subunit 3b (gamma) [K02649]
- atg2b (100000277): autophagy-related protein 2 [K17906]
- rragcb (100000325): Ras-related GTP binding Cb [K16186]
- rubcn (100000896): run domain Beclin-1-interacting and cysteine-rich domain-containing protein isoform X2 [K19330]
- prkaa1 (100001198): 5'-AMP-activated protein kinase catalytic subunit alpha-1 [K07198; EC 2.7.11.31]
- si:dkey-239j18.3 (100001785): cathepsin L [K01365; EC 3.4.22.15]
- map2k2b (100002225): dual specificity mitogen-activated protein kinase kinase 2b [K04369; EC 2.7.12.2]
- pik3cb (100002263): phosphatidylinositol 4,5-bisphosphate 3-kinase catalytic subunit beta isoform isoform X1 [K00922; EC 2.7.1.153]
- zfyve1 (100005732): zinc finger FYVE domain-containing protein 1 [K17603]
- vps18 (100005887): vacuolar protein sorting-associated protein 18 homolog [K20181]
- bcl2b (100007048): apoptosis regulator Bcl-2 [K02161]
- atg9a (100009663): autophagy-related protein 9A [K17907]
- atg16l2 (100034627): autophagy-related protein 16-2 isoform X1 [K20868]
- mapk9 (100149273): mitogen-activated protein kinase 9 [K04440; EC 2.7.11.24]
- itpr1b (100149388): inositol 1,4,5-trisphosphate-gated calcium channel ITPR1 isoform X1 [K04958]
- akt3b (100149794): RAC-gamma serine/threonine-protein kinase [K04456; EC 2.7.11.1]
- eif2ak4 (100149925): eukaryotic translation initiation factor 2 alpha kinase 4 [K16196; EC 2.7.11.1]
- prkcdb (100150844): protein kinase C delta type [K06068; EC 2.7.11.13]
- si:dkeyp-97e7.9 (100151344): DEP domain-containing mTOR-interacting protein isoform X1 [K20402]
- ulk1a (100170793): serine/threonine-protein kinase ULK1a [K21357; EC 2.7.11.1]
- mrasb (100317924): ras-related protein M-Ras [K07831]
- atg4db (100329304): cysteine protease ATG4 [K08342; EC 3.4.22.-]
- ulk2 (100329702): serine/threonine-protein kinase ULK2 isoform X1 [K08269; EC 2.7.11.1]
- irs4a (100329897): insulin receptor substrate 2-B [K07187]
- gorasp1b (100330055): Golgi reassembly-stacking protein [K26797]
- tsc1b (100330617): TSC complex subunit 1b [K07206]
- rb1cc1 (100332174): RB1-inducible coiled-coil protein 1 [K17589]
- LOC100332293 (100332293): autophagy-related protein 18 [K17908]
- ambra1a (100332642): activating molecule in BECN1-regulated autophagy protein 1 [K17985]
- atg7 (100333016): LOW QUALITY PROTEIN: ubiquitin-like modifier-activating enzyme ATG7 [K08337]
- 100333801: myotubularin-related protein 3/4 [K18082; EC 3.1.3.48, 3.1.3.64, 3.1.3.95]
- LOC100534937 (100534937): LOW QUALITY PROTEIN: insulin [K04526]
- mrasa (100536317): ras-related protein M-Ras isoform X1 [K07831]
- zgc:174154 (100537591): uncharacterized protein LOC100537591 precursor [K01365; EC 3.4.22.15]
- atg2a (101883461): autophagy-related protein 2 [K17906]
- camkk2 (101884909): calcium/calmodulin-dependent protein kinase kinase 2-like [K07359; EC 2.7.11.17]
- akt1 (101910198): RAC-alpha serine/threonine-protein kinase [K04456; EC 2.7.11.1]
- bcl2l1 (114401): bcl-2-like protein 1 [K04570]
- igf1ra (245701): insulin-like growth factor 1a receptor precursor [K05087; EC 2.7.10.1]
- igf1rb (245702): insulin-like growth factor 1b receptor precursor [K05087; EC 2.7.10.1]
- ins (30262): insulin preproprotein [K04526]
- nras (30380): GTPase NRas [K07828]
- ctslb (30443): cathepsin Lb precursor [K01365; EC 3.4.22.15]
- raf1a (30716): Raf-1 proto-oncogene, serine/threonine kinase a [K04366; EC 2.7.11.1]
- ctsla (321453): cathepsin La isoform X1 [K01365; EC 3.4.22.15]
- eif2s1b (321564): eukaryotic translation initiation factor 2, subunit 1 alpha b [K03237]
- hmgb1a (321622): high mobility group protein B1a [K10802]
- eif2s1a (321807): translation initiation factor 2 subunit 1 [K03237]
- si:dkey-239j18.2 (321853): cathepsin L [K01365; EC 3.4.22.15]
- map1lc3b (322425): microtubule-associated protein 1 light chain [K10435]
- mtmr14 (323929): phosphatidylinositol-3,5-bisphosphate 3-phosphatase MTMR14 isoform X1 [K18086; EC 3.1.3.64, 3.1.3.95]
- tax1bp1b (324152): Tax1-binding protein 1 [K21347]
- mtor (324254): serine/threonine-protein kinase mTOR [K07203; EC 2.7.11.1]
- lamp1a (324985): lysosome-associated membrane glycoprotein 1a isoform X1 [K06528]
- rraga (325358): ras-related GTP-binding protein A isoform X1 [K16185]
- gabarapa (326974): GABA(A) receptor-associated protein [K08341]
- vamp8 (327007): vesicle-associated membrane protein 8 [K08512]
- prkcda (334571): protein kinase C delta type [K06068; EC 2.7.11.13]
- sh3glb1b (334911): SH3-domain GRB2-like endophilin B1 [K11248]
- bnip3 (336116): BCL2/adenovirus E1B 19 kDa protein-interacting protein 3 [K15464]
- optn (336159): optineurin [K19946]
- si:ch211-202a12.4 (336542): ubiquitin B/C [K08770]
- atg3 (336632): ubiquitin-like-conjugating enzyme ATG3 [K08343]
- napsa (336746): napsin-A precursor [K01379; EC 3.4.23.5]
- vmp1 (336789): vacuole membrane protein 1 [K21248]
- tsc1a (337167): TSC complex subunit 1a isoform X1 [K07206]
- nbr1a (337168): next to BRCA1 gene 1 protein [K17987]
- rps27a (337810): ubiquitin-ribosomal protein eS31 fusion protein [K02977]
- mapk1 (360144): mitogen-activated protein kinase 1 [K04371; EC 2.7.11.24]
- ptenb (368415): phosphatidylinositol 3,4,5-trisphosphate 3-phosphatase and dual-specificity protein phosphatase PTEN isoform 2 [K01110; EC 3.1.3.16, 3.1.3.48, 3.1.3.67]
- rab1ab (368883): Ras-related protein Rab-1A [K07874]
- cflara (373114): CASP8 and FADD-like apoptosis regulator a [K04724]
- ddit4 (378866): DNA damage-inducible transcript 4 protein [K08270]
- akt2 (378972): RAC-beta serine/threonine-protein kinase [K04456; EC 2.7.11.1]
- wdr45 (393200): WD repeat-containing protein 45 [K22991]
- hif1ab (393202): hypoxia-inducible factor 1-alpha [K08268]
- wdr45b (393210): WD repeat-containing protein 45 [K22991]
- zgc:55558 (393228): GTPase KRas [K07827]
- map1lc3c (393268): microtubule-associated protein 1 light chain [K10435]
- irs2a (393285): insulin receptor substrate 2a [K07187]
- wipi1 (393362): WD repeat domain phosphoinositide-interacting protein 1 [K17908]
- hif1al (393376): hypoxia-inducible factor 1 alpha [K08268]
- atg13 (393405): autophagy-related protein 13 [K08331]
- mtmr4 (393584): phosphatidylinositol-3,5-bisphosphate 3-phosphatase MTMR4 isoform X2 [K18082; EC 3.1.3.48, 3.1.3.64, 3.1.3.95]
- gorasp2 (393676): Golgi reassembly-stacking protein [K26797]
- rheb (393702): GTP-binding protein Rheb [K07208]
- mtmr3 (393838): myotubularin-related protein 3 [K18082; EC 3.1.3.48, 3.1.3.64, 3.1.3.95]
- becn1 (393846): beclin-1 [K08334]
- ppp2cab (393885): serine/threonine-protein phosphatase 2A catalytic subunit alpha isoform [K04382; EC 3.1.3.16]
- rab7a (393902): ras-related protein Rab-7a [K07897; EC 3.6.5.2]
- prkacba (393998): protein kinase, cAMP-dependent, catalytic, beta a [K04345; EC 2.7.11.11]
- uvrag (394044): UV radiation resistance-associated gene protein [K21249]
- ykt6 (394067): synaptobrevin homolog YKT6 [K08516]
- rab1ba (394117): Ras-related protein Rab-1A [K07874]
- pik3cd (394174): phosphatidylinositol 4,5-bisphosphate 3-kinase catalytic subunit delta isoform [K00922; EC 2.7.1.153]
- mapk3 (399480): mitogen-activated protein kinase 3 [K04371; EC 2.7.11.24]
- zgc:73226 (402792): Bcl-2/adenovirus E1B 19kD interaction protein XR [K15464]
- zgc:100846 (402895): guanine nucleotide exchange protein C9orf72 [K23609]
- pdpk1b (403000): 3-phosphoinositide-dependent protein kinase 1 [K06276; EC 2.7.11.1]
- gabarapl2 (403036): gamma-aminobutyric acid receptor-associated protein-like 2 [K08341]
- akt2l (403146): v-akt murine thymoma viral oncogene homolog 2, like [K04456; EC 2.7.11.1]
- pik3r2 (404211): phosphatidylinositol 3-kinase regulatory subunit beta isoform X1 [K02649]
- rps6kb1b (406349): ribosomal protein S6 kinase beta-1 [K04688; EC 2.7.11.1]
- sqstm1 (406452): sequestosome 1 [K14381]
- map1lc3a (406466): microtubule-associated protein 1 light chain [K10435]
- ppp2cb (406582): serine/threonine-protein phosphatase 2A catalytic subunit beta isoform [K04382; EC 3.1.3.16]
- ctsba (406645): cathepsin B precursor [K01363; EC 3.4.22.1]
- map2k1 (406728): dual specificity mitogen-activated protein kinase kinase 1 [K04368; EC 2.7.12.2]
- igbp1 (406843): immunoglobulin-binding protein 1 [K17606]
- atg14 (407686): beclin 1-associated autophagy-related key regulator [K17889]
- smcr8b (407723): guanine nucleotide exchange protein SMCR8 [K23611]
- atg4c (415193): cysteine protease ATG4C [K08342; EC 3.4.22.-]
- rab1bb (415219): Ras-related protein Rab-1A [K07874]
- rab7b (431725): ras-related protein Rab-7b [K07897; EC 3.6.5.2]
- ctsl.1 (436641): cathepsin L.1 isoform X1 [K01365; EC 3.4.22.15]
- nrbf2b (436886): nuclear receptor-binding factor 2 [K21246]
- wipi2 (437002): WD repeat domain phosphoinositide-interacting protein 2 [K17908]
- prkacab (445076): cAMP-dependent protein kinase catalytic subunit alpha [K04345; EC 2.7.11.11]
- kras (445289): GTPase KRas isoform 1 [K07827]
- atg4b (448859): cysteine protease ATG4B [K08342; EC 3.4.22.-]
- vps33a (448942): vacuolar protein sorting-associated protein 33A [K20182]
- zgc:100918 (449549): Ras-related protein rab7-like [K07897; EC 3.6.5.2]
- rras (449660): ras-related protein R-Ras [K07830]
- si:ch73-234b20.5 (449923): vesicle-associated membrane protein 8 [K08512]
- gorasp1a (492770): Golgi reassembly-stacking protein [K26797]
- zgc:101559 (492776): Ras-related protein Rab-33B [K07920]
- stx17 (492808): syntaxin-17 [K08491]
- atg5 (494180): autophagy protein 5 [K08339]
- si:dkey-13a21.4 (494576): uncharacterized protein LOC494576 [K07897; EC 3.6.5.2]
- pik3c3 (548346): phosphatidylinositol 3-kinase catalytic subunit type 3 [K00914; EC 2.7.1.137]
- ubb (550134): polyubiquitin-B [K08770]
- hrasa (550286): HRas proto-oncogene, GTPase a [K02833]
- rras2 (550513): ras-related protein R-Ras2 [K07830]
- stk11 (550537): serine/threonine-protein kinase STK11 isoform X1 [K07298; EC 2.7.11.1]
- atg16l1 (550552): autophagy-related protein 16-1 [K17890]
- ppp2caa (550585): protein phosphatase 2 catalytic subunit alpha A [K04382; EC 3.1.3.16]
- snap29 (553460): synaptosomal-associated protein 29 isoform X1 [K08509]
- ern1 (553551): serine/threonine-protein kinase/endoribonuclease IRE1 [K08852; EC 2.7.11.1, 3.1.26.-]
- hrasb (553656): HRas proto-oncogene, GTPase b [K02833]
- calcoco2 (553776): calcium-binding and coiled-coil domain-containing protein 2 [K21348]
- map3k7 (553788): mitogen-activated protein kinase kinase kinase 7 [K04427; EC 2.7.11.25]
- atg4a (554140): cysteine protease ATG4A [K08342; EC 3.4.22.-]
- traf6 (554561): TNF receptor-associated factor 6 [K03175; EC 2.3.2.27]
- prkcq (555521): protein kinase C theta type [K18052; EC 2.7.11.13]
- si:dkey-240h12.4 (555536): death-associated protein kinase 2 [K08803; EC 2.7.11.1]
- nbr1b (555713): next to BRCA1 gene 1 protein [K17987]
- dapk2b (556756): death-associated protein kinase 2 [K08803; EC 2.7.11.1]
- raf1b (557109): RAF proto-oncogene serine/threonine-protein kinase [K04366; EC 2.7.11.1]
- pik3r1 (557176): phosphatidylinositol 3-kinase regulatory subunit alpha [K02649]
- dapk1 (558314): death-associated protein kinase 1 [K08803; EC 2.7.11.1]
- smcr8a (558696): guanine nucleotide exchange protein SMCR8 [K23611]
- ulk1b (558848): serine/threonine-protein kinase ULK1 isoform X1 [K21357; EC 2.7.11.1]
- ambra1b (559106): autophagy/beclin-1 regulator 1b [K17985]
- irs1 (559281): insulin receptor substrate 1 [K16172]
- eif2ak3 (559564): eukaryotic translation initiation factor 2-alpha kinase 3 [K08860; EC 2.7.11.1]
- rptor (560455): regulatory-associated protein of mTOR isoform X1 [K07204]
- akt3a (560549): RAC-gamma serine/threonine-protein kinase [K04456; EC 2.7.11.1]
- tax1bp1a (561219): Tax1-binding protein 1 [K21347]
- pik3ca (561737): phosphatidylinositol 4,5-bisphosphate 3-kinase catalytic subunit alpha isoform [K00922; EC 2.7.1.153]
- dapk3 (562194): death-associated protein kinase 3 [K08803; EC 2.7.11.1]
- rps6kb1a (562242): ribosomal protein S6 kinase beta-1 [K04688; EC 2.7.11.1]
- rab39ba (562596): Ras-related protein Rab-39B [K07925]
- stx7l (562669): syntaxin-7 isoform X1 [K08488]
- mapk8a (562720): mitogen-activated protein kinase 8 [K04440; EC 2.7.11.24]
- si:ch211-11n16.2 (563140): zinc finger FYVE domain-containing protein 1 [K17603]
- prkacbb (563147): protein kinase, cAMP-dependent, catalytic, beta b [K04345; EC 2.7.11.11]
- map2k2a (563181): dual specificity mitogen-activated protein kinase kinase 2a [K04369; EC 2.7.12.2]
- vps41 (563215): vacuolar protein sorting-associated protein 41 homolog [K20184]
- lamp1b (563328): lysosome-associated membrane glycoprotein 1b precursor [K06528]
- si:dkey-26g8.5 (563390): uncharacterized protein LOC563390 precursor [K01365; EC 3.4.22.15]
- plekhm1 (564048): pleckstrin homology domain-containing family M member 1 isoform 1 [K23282]
- prkacaa (564064): protein kinase, cAMP-dependent, catalytic, alpha, genome duplicate a [K04345; EC 2.7.11.11]
- pik3r4 (564088): phosphoinositide 3-kinase regulatory subunit 4 isoform X1 [K08333; EC 2.7.11.1]
- bada (564921): bcl2-associated agonist of cell death isoform X1 [K02158]
- vps11 (565852): vacuolar protein sorting-associated protein 11 homolog [K20179]
- rab39bb (566010): Ras-related protein Rab-39B [K07925]
- akt1s1 (566559): proline-rich AKT1 substrate 1 [K16184]
- insb (566735): preproinsulin b precursor [K04526]
- rab1aa (566914): Ras-related protein Rab-1A [K07874]
- ern2 (567021): serine/threonine-protein kinase/endoribonuclease IRE2 isoform X1 [K08852; EC 2.7.11.1, 3.1.26.-]
- cts12 (567046): procathepsin L isoform X2 [K01365; EC 3.4.22.15]
- vps39 (567078): vam6/Vps39-like protein isoform X2 [K20183]
- tsc2 (567524): tuberin [K07207]
- itpr1a (567611): inositol 1,4,5-trisphosphate-gated calcium channel ITPR1 isoform X1 [K04958]
- zgc:174153 (567623): uncharacterized protein LOC567623 precursor [K01365; EC 3.4.22.15]
- atg101 (567680): autophagy-related protein 101 [K19730]
- bnip4 (568155): BCL2/adenovirus E1B 19kDa interacting protein 3b [K15464]
- wdfy3 (568432): WD repeat and FYVE domain-containing protein 3 [K22262]
- supt20h (568453): transcription factor SPT20 homolog isoform X1 [K21245]
- ctsbb (569298): cathepsin Bb precursor [K01363; EC 3.4.22.1]
- zgc:174855 (569326): uncharacterized protein LOC569326 precursor [K01365; EC 3.4.22.15]
- tp53inp2b (569441): tumor protein p53-inducible nuclear protein 2 [K21247]
- epg5 (569543): ectopic P granules protein 5 [K23883]
- mapk10 (569698): mitogen-activated protein kinase 10 isoform 1x [K04440; EC 2.7.11.24]
- rragd (570568): ras-related GTP-binding protein D [K16186]
- bcl2a (570772): apoptosis regulator Bcl-2a [K02161]
- atg12 (570965): ubiquitin-like protein ATG12 [K08336]
- wdr41 (571294): WD repeat-containing protein 41 [K23610]
- dapk2a (571352): death-associated protein kinase 3-like [K08803; EC 2.7.11.1]
- nrbf2a (571581): nuclear receptor-binding factor 2 [K21246]
- rab8a (571897): Ras-related protein Rab-8A [K07901]
- irs2b (572001): insulin receptor substrate 2 [K07187]
- rab33ba (572060): uncharacterized protein LOC619200 [K07920]
- prkaa2 (572074): 5'-AMP-activated protein kinase catalytic subunit alpha-2 [K07198; EC 2.7.11.31]
- rragca (573492): Ras-related GTP binding Ca [K16186]
- badb (58100): BCL2 associated agonist of cell death b isoform 1 [K02158]
- uba52 (641289): ubiquitin-ribosomal protein eL40 fusion protein [K02927]
- atg10 (641330): ubiquitin-like-conjugating enzyme ATG10 [K17888]
- ctsd (65225): cathepsin D precursor [K01379; EC 3.4.23.5]
- mapk8b (65236): mitogen-activated protein kinase 8 [K04440; EC 2.7.11.24]
- tbk1 (692289): TANK-binding kinase 1 [K05410; EC 2.7.11.10]
- tank (767660): TRAF family member-associated NF-kappa-B activator [K12650]
- rhebl1 (767781): Ras homolog, mTORC1 binding like 1 [K07208]
- deptor (768177): DEP domain-containing mTOR-interacting protein [K20402]
- pdpk1a (768202): 3-phosphoinositide-dependent protein kinase 1a precursor [K06276; EC 2.7.11.1]
- ubc (777766): polyubiquitin-C [K08770]
- zgc:158659 (791141): uncharacterized protein isoform X1 [K00922; EC 2.7.1.153]
- atg9b (791223): autophagy-related protein 9B [K17907]
- sh3glb1a (792229): endophilin-B1 [K11248]
- mlst8 (792689): target of rapamycin complex subunit lst8 [K08266]
- gabarapb (793200): gamma-aminobutyric acid receptor-associated protein [K08341]
- ptena (794088): phosphatase and tensin homolog A [K01110; EC 3.1.3.16, 3.1.3.48, 3.1.3.67]
- irs4b (794462): LOW QUALITY PROTEIN: insulin receptor substrate 2-B-like [K07187]
- hmgb1b (795095): high mobility group protein B1b [K10802]
- atg4da (795933): cysteine protease ATG4D [K08342; EC 3.4.22.-]
- birc6 (796547): dual E2 ubiquitin-conjugating enzyme/E3 ubiquitin-protein ligase BIRC6 isoform X1 [K10586; EC 2.3.2.23]
- hif1aa (797150): hypoxia-inducible factor 1 alpha [K08268]
- rab33bb (797949): Ras-related protein Rab-33B [K07920]
- vps16 (798985): vacuolar protein sorting-associated protein 16 homolog [K20180]

[Compounds on the reference map, across all species]
Phosphatidylethanolamine; 1-Phosphatidyl-D-myo-inositol; 1-Phosphatidyl-1D-myo-inositol 3-phosphate; Phosphatidylinositol-3,4,5-trisphosphate

[References]
- Meijer AJ and Codogno P. Regulation and role of autophagy in mammalian cells. Int J Biochem Cell Biol 36:2445-62 (2004) doi:10.1016/j.biocel.2004.02.002
- Deretic V. Autophagy in innate and adaptive immunity. Trends Immunol 26:523-8 (2005) doi:10.1016/j.it.2005.08.003
- Levine B and Yuan J. Autophagy in cell death: an innocent convict? J Clin Invest 115:2679-88 (2005) doi:10.1172/JCI26390
- Tanida I et al. LC3 conjugation system in mammalian autophagy. Int J Biochem Cell Biol 36:2503-18 (2004) doi:10.1016/j.biocel.2004.05.009
- Lum JJ et al. Autophagy in metazoans: cell survival in the land of plenty. Nat Rev Mol Cell Biol 6:439-48 (2005) doi:10.1038/nrm1660
- Reggiori F and Klionsky DJ. Autophagosomes: biogenesis from scratch? Curr Opin Cell Biol 17:415-22 (2005) doi:10.1016/j.ceb.2005.06.007
- Klionsky DJ and Emr SD. Autophagy as a regulated pathway of cellular degradation. Science 290:1717-21 (2000) doi:10.1126/science.290.5497.1717
- Bechet D et al. Lysosomal proteolysis in skeletal muscle. Int J Biochem Cell Biol 37:2098-114 (2005) doi:10.1016/j.biocel.2005.02.029
- He C and Klionsky DJ. Regulation mechanisms and signaling pathways of autophagy. Annu Rev Genet 43:67-93 (2009) doi:10.1146/annurev-genet-102808-114910
- Yang Z and Klionsky DJ. An overview of the molecular mechanism of autophagy. Curr Top Microbiol Immunol 335:1-32 (2009) doi:10.1007/978-3-642-00302-8_1
- Yang Z and Klionsky DJ. Mammalian autophagy: core molecular machinery and signaling regulation. Curr Opin Cell Biol 22:124-31 (2010) doi:10.1016/j.ceb.2009.11.014
- Chen Y and Klionsky DJ. The regulation of autophagy - unanswered questions. J Cell Sci 124:161-70 (2011) doi:10.1242/jcs.064576
- Mizushima N et al. The role of Atg proteins in autophagosome formation. Annu Rev Cell Dev Biol 27:107-32 (2011) doi:10.1146/annurev-cellbio-092910-154005
- Russell RC et al. Autophagy regulation by nutrient signaling. Cell Res 24:42-57 (2014) doi:10.1038/cr.2013.166
- Noda NN and Fujioka Y. Atg1 family kinases in autophagy initiation. Cell Mol Life Sci 72:3083-96 (2015) doi:10.1007/s00018-015-1917-z
